L-serine biosynthesis in Polyangium spumosum

Class: Amino-acid biosynthesis. Proteins placed by automatic annotation (unreviewed entries).

Sub-pathway: L-serine from 3-phospho-D-glycerate
Step 1 of 3: phosphoglycerate dehydrogenase (EC 1.1.1.95); 2-oxoglutarate reductase (EC 1.1.1.399). Genes: serA (GF068_27735, A0A6N7PUT9), GF068_16870 (A0A6N7PXT3)
  (2R)-3-phosphoglycerate + NAD(+) = 3-phosphooxypyruvate + NADH + H(+) [RHEA:12641]
  (R)-2-hydroxyglutarate + NAD(+) = 2-oxoglutarate + NADH + H(+) [RHEA:49612]
Step 2 of 3: phosphoserine transaminase (EC 2.6.1.52). Genes: serC (GF068_29825, A0A6N7PVK7)
  O-phospho-L-serine + 2-oxoglutarate = 3-phosphooxypyruvate + L-glutamate [RHEA:14329]
  4-(phosphooxy)-L-threonine + 2-oxoglutarate = (R)-3-hydroxy-2-oxo-4-phosphooxybutanoate + L-glutamate [RHEA:16573]
